A KEGG organism pathway
Organism: Eurypyga helias (sunbittern) (Eukaryotes > Animals > Birds > other Neoaves)
Derived from the reference map by orthology, which does not show that the pathway is active here.

Reactions
- Phosphatidylcholine <=> Arachidonate. Phosphatidylcholine + H2O <=> 1-Acyl-sn-glycero-3-phosphocholine + Arachidonate (R01317, EC 3.1.1.4). Catalysed by secretory phospholipase A2: PLA2G1B (104504666), 104504801, 104505489, 104505544, PLA2G12B (104509978), 104513009, PLA2G12A (104514703); cytosolic phospholipase A2: PLA2G4F (104503101), PLA2G4B (104503772), 104512214, PLA2G4A (104514984), 104515571, 104515572, 104515573, 104515574, 104515575; calcium-independent phospholipase A2: PLA2G6 (104517289).
- Arachidonate => Prostaglandin G2. Arachidonate + 2 Oxygen <=> Prostaglandin G2 (R01590, EC 1.14.99.1). Catalysed by prostaglandin-endoperoxide synthase 1: PTGS1 (104507010); prostaglandin-endoperoxide synthase 2: PTGS2 (104508273).
- Prostaglandin G2 => Prostaglandin H2. Prostaglandin H2 + Acceptor + H2O <=> Prostaglandin G2 + Reduced acceptor (R00073, EC 1.14.99.1). Catalysed by prostaglandin-endoperoxide synthase 1: PTGS1; prostaglandin-endoperoxide synthase 2: PTGS2.
- Prostaglandin F2alpha => 15-Keto-prostaglandin F2alpha. Prostaglandin F2alpha + NAD+ <=> 15-Keto-prostaglandin F2alpha + NADH + H+ (R02683, EC 1.1.1.141). Catalysed by 15-hydroxyprostaglandin dehydrogenase (NAD): HPGD (104502733).
- Prostaglandin H2 <=> Prostaglandin E2 (R02265, EC 5.3.99.3). Catalysed by microsomal prostaglandin-E synthase 2: PTGES2 (104504010); microsomal prostaglandin-E synthase 1: PTGES (104514922); cytosolic prostaglandin-E synthase: PTGES3 (104504919).
- Prostaglandin E2 => (5Z,13E)-11alpha-Hydroxy-9,15-dioxoprost-5,13-dienoate. Prostaglandin E2 + NAD+ <=> (5Z,13E)-11alpha-Hydroxy-9,15-dioxoprost-5,13-dienoate + NADH + H+ (R02580, EC 1.1.1.141). Catalysed by 15-hydroxyprostaglandin dehydrogenase (NAD): HPGD.
- (5Z,13E)-11alpha-Hydroxy-9,15-dioxoprost-5,13-dienoate => (5Z)-11alpha-Hydroxy-9,15-dioxoprostanoate. (5Z)-11alpha-Hydroxy-9,15-dioxoprostanoate + NAD+ <=> (5Z,13E)-11alpha-Hydroxy-9,15-dioxoprost-5,13-dienoate + NADH + H+ (R04556, EC 1.3.1.48). Catalysed by prostaglandin reductase 3: PTGR3 (104506663); prostaglandin reductase 1: PTGR1 (104508630); prostaglandin reductase 2: PTGR2 (104506920).
- (5Z,13E)-11alpha-Hydroxy-9,15-dioxoprost-5,13-dienoate => (5Z)-11alpha-Hydroxy-9,15-dioxoprostanoate. (5Z)-11alpha-Hydroxy-9,15-dioxoprostanoate + NADP+ <=> (5Z,13E)-11alpha-Hydroxy-9,15-dioxoprost-5,13-dienoate + NADPH + H+ (R04557, EC 1.3.1.48). Catalysed by prostaglandin reductase 3: PTGR3; prostaglandin reductase 1: PTGR1; prostaglandin reductase 2: PTGR2.
- Prostaglandin E2 => Prostaglandin F2alpha. Prostaglandin F2alpha + NADP+ <=> Prostaglandin E2 + NADPH + H+ (R02581, EC 1.1.1.184, 1.1.1.189). Catalysed by carbonyl reductase 1: 104503471.
- Prostaglandin H2 <=> Prostaglandin D2 (R02266, EC 5.3.99.2). Catalysed by prostaglandin-H2 D-isomerase: PTGDS (104515735); prostaglandin-H2 D-isomerase / glutathione transferase: HPGDS (104513643), synthase.
- Prostaglandin H2 <=> Thromboxane A2 (R02268, EC 5.3.99.5). Catalysed by thromboxane-A synthase: TBXAS1 (104512573).
- 15(S)-HPETE => (15S)-15-Hydroxy-5,8,11-cis-13-trans-eicosatetraenoate. 2 Glutathione + 15(S)-HPETE <=> Glutathione disulfide + (15S)-15-Hydroxy-5,8,11-cis-13-trans-eicosatetraenoate + H2O (R07035, EC 1.11.1.12). Catalysed by phospholipid-hydroperoxide glutathione peroxidase: GPX4 (104514689).
- 15(S)-HPETE <=> 15H-11,12-EETA (R07042, EC 1.14.14.1). Catalysed by cytochrome P450 family 2 subfamily C: 104504230; cytochrome P450 family 2 subfamily J: 104505453, 104509239.
- 15H-11,12-EETA => 11,12,15-THETA. 15H-11,12-EETA + H2O <=> 11,12,15-THETA (R07044, EC 1.14.14.1). Catalysed by cytochrome P450 family 2 subfamily J: 104505453, 104509239.
- 15(S)-HPETE <=> 11H-14,15-EETA (R07043, EC 1.14.14.1). Catalysed by cytochrome P450 family 2 subfamily C: 104504230; cytochrome P450 family 2 subfamily J: 104505453, 104509239.
- 11H-14,15-EETA => 11,14,15-THETA. 11H-14,15-EETA + H2O <=> 11,14,15-THETA (R07045, EC 1.14.14.1). Catalysed by cytochrome P450 family 2 subfamily J: 104505453, 104509239.
- Arachidonate => 5(S)-HPETE. Arachidonate + Oxygen <=> 5(S)-HPETE (R01595, EC 1.13.11.34). Catalysed by arachidonate 5-lipoxygenase: ALOX5 (104506301).
- 5(S)-HPETE => Leukotriene A4. 5(S)-HPETE <=> Leukotriene A4 + H2O (R03058, EC 1.13.11.34). Catalysed by arachidonate 5-lipoxygenase: ALOX5.
- Leukotriene A4 => Leukotriene B4. Leukotriene A4 + H2O <=> Leukotriene B4 (R03057, EC 3.3.2.6). Catalysed by leukotriene-A4 hydrolase: LTA4H (104510878).
- Leukotriene B4 => 12-Keto-leukotriene B4. Leukotriene B4 + NAD+ <=> 12-Keto-leukotriene B4 + H+ + NADH (R03863, EC 1.3.1.48). Catalysed by prostaglandin reductase 3: PTGR3; prostaglandin reductase 1: PTGR1; prostaglandin reductase 2: PTGR2.
- Leukotriene B4 => 12-Keto-leukotriene B4. Leukotriene B4 + NADP+ <=> 12-Keto-leukotriene B4 + H+ + NADPH (R03864, EC 1.3.1.48). Catalysed by prostaglandin reductase 3: PTGR3; prostaglandin reductase 1: PTGR1; prostaglandin reductase 2: PTGR2.
- Leukotriene A4 => Leukotriene C4. Leukotriene A4 + Glutathione <=> Leukotriene C4 (R03059, EC 4.4.1.20). Catalysed by leukotriene-C4 synthase: 104506972, LTC4S (104514579).
- Leukotriene C4 => Leukotriene D4. Leukotriene C4 + H2O <=> Leukotriene D4 + L-Glutamate (R09875, EC 3.4.19.14). Catalysed by gamma-glutamyltranspeptidase / glutathione hydrolase / leukotriene-C4 hydrolase: GGT1 (104502580), GGT5 (104503035).
- 5(S)-HPETE => 5(S)-HETE. 2 Glutathione + 5(S)-HPETE <=> Glutathione disulfide + 5(S)-HETE + H2O (R07034, EC 1.11.1.12). Catalysed by phospholipid-hydroperoxide glutathione peroxidase: GPX4.
- 12(S)-HPETE => 12(S)-HETE. 2 Glutathione + 12(S)-HPETE <=> Glutathione disulfide + 12(S)-HETE + H2O (R13043, EC 1.11.1.12). Catalysed by phospholipid-hydroperoxide glutathione peroxidase: GPX4.
- Arachidonate => 19(S)-HETE. Arachidonate + [Reduced NADPH---hemoprotein reductase] + Oxygen <=> 19(S)-HETE + [Oxidized NADPH---hemoprotein reductase] + H2O (R07046, EC 1.14.14.1). Catalysed by cytochrome P450 family 2 subfamily J: 104505453, 104509239.
- Arachidonate => 14,15-EET. Arachidonate + Oxygen + NADPH + H+ <=> 14,15-EET + NADP+ + H2O (R07048, EC 1.14.14.1). Catalysed by cytochrome P450 family 2 subfamily C: 104504230; cytochrome P450 family 2 subfamily J: 104505453, 104509239.
- Arachidonate => 11,12-EET. Arachidonate + Oxygen + NADPH + H+ <=> 11,12-EET + NADP+ + H2O (R07050, EC 1.14.14.1). Catalysed by cytochrome P450 family 2 subfamily C: 104504230; cytochrome P450 family 2 subfamily J: 104505453, 104509239.
- Arachidonate => 8,9-EET. Arachidonate + Oxygen + NADPH + H+ <=> 8,9-EET + NADP+ + H2O (R07051, EC 1.14.14.1). Catalysed by cytochrome P450 family 2 subfamily C: 104504230; cytochrome P450 family 2 subfamily J: 104505453, 104509239.
- Arachidonate => 5,6-EET. Arachidonate + Oxygen + NADPH + H+ <=> 5,6-EET + NADP+ + H2O (R07052, EC 1.14.14.1). Catalysed by cytochrome P450 family 2 subfamily C: 104504230; cytochrome P450 family 2 subfamily J: 104505453, 104509239.
- Arachidonate => 16(R)-HETE. Arachidonate + Oxygen + NADPH + H+ <=> 16(R)-HETE + NADP+ + H2O (R07054, EC 1.14.14.1). Catalysed by cytochrome P450 family 2 subfamily C: 104504230.

This pathway is Arachidonic acid metabolism - Eurypyga helias (sunbittern).
KEGG pathway ehs00590
Class: Metabolism > Lipid metabolism
